Pathway: Protein export - Methylotenera versatilis
KEGG pathway meh03060
Organism: Methylotenera versatilis (Prokaryotes > Bacteria > Betaproteobacteria > Methylotenera)
Genes are placed on KEGG's reference pathway by orthology. The organism may not use every step.
Class: Genetic Information Processing > Folding, sorting and degradation

## Genes
- M301_0356: preprotein translocase, SecY subunit [K03076]
- M301_0323: preprotein translocase, SecE subunit [K03073]
- M301_1802: preprotein translocase, SecG subunit [K03075]
- M301_2356: protein-export membrane protein SecD [K03072]
- M301_2357: protein-export membrane protein SecF [K03074]
- M301_2355: preprotein translocase, YajC subunit [K03210]
- M301_2798: membrane protein insertase, YidC/Oxa1 family domain containing protein [K03217]
- M301_2388: preprotein translocase, SecA subunit [K03070; EC 7.4.2.8]
- M301_0573: protein-export protein SecB [K03071]
- M301_2345: signal recognition particle protein [K03106; EC 3.6.5.4]
- ffs (M301_R0032): SRP RNA; RNA component of signal recognition particle [K01983]
- M301_2046: signal recognition particle-docking protein FtsY [K03110]
- M301_0312: twin-arginine translocation protein, TatA/E family subunit [K03116]
- M301_0313: twin-arginine translocation protein, TatB subunit [K03117]
- M301_0314: Sec-independent protein translocase, TatC subunit [K03118]
- M301_1947: signal peptidase I [K03100; EC 3.4.21.89]
- M301_0540: lipoprotein signal peptidase [K03101; EC 3.4.23.36]
